Pathway: Mismatch repair - Pyrus communis (pear)
KEGG pathway pcox03430
Organism: Pyrus communis (pear) (Eukaryotes > Plants > Eudicots > Rose family)
Derived from the reference map by orthology, which does not show that the pathway is active here.
Only part of this genome's gene assignments is listed here.
Class: Genetic Information Processing > Replication and repair

[Genes]
137734843: DNA polymerase delta subunit 1 [K02327; EC 2.7.7.7]
POLD2 (137745549): DNA polymerase delta subunit 2 [K02328]
137716359: uncharacterized protein [K03504]
137743560: uncharacterized protein isoform X1 [K03504]
137729504: DNA mismatch repair protein MutS2 [K07456]
137711055: replication protein A 70 kDa DNA-binding subunit E [K07466]
137711384: replication protein A 70 kDa DNA-binding subunit B-like [K07466]
137713866: replication protein A 70 kDa DNA-binding subunit B-like [K07466]
137716136: replication protein A 70 kDa DNA-binding subunit A-like [K07466]
137747378: replication protein A 70 kDa DNA-binding subunit A-like [K07466]
MLH1 (137745048): DNA mismatch repair protein MLH1 [K08734]
MSH2 (137710812): DNA mismatch repair protein MSH2 [K08735]
MSH3 (137734727): DNA mismatch repair protein MSH3 [K08736]
137747639: DNA mismatch repair protein MLH3 [K08739]
137715379: DNA ligase 1 [K10747; EC 6.5.1.1, 6.5.1.6, 6.5.1.7]
137734829: replication factor C subunit 1-like isoform X1 [K10754]
RFC2 (137723390): replication factor C subunit 2 [K10755]
137716757: replication factor C subunit 3-like [K10756]
137745617: replication factor C subunit 3-like [K10756]
137747803: uncharacterized protein [K10756]
137747963: uncharacterized protein [K10756]
PMS1 (137741989): DNA mismatch repair protein PMS2 [K10858]
